Lipoprotein biosynthesis (N-acyl transfer) in Moraxella cuniculi DSM 21768

Class: Protein modification. Proteins placed by automatic annotation (unreviewed entries).

Member: apolipoprotein N-acyltransferase (EC 2.3.1.269). Genes: lnt (SAMN02745664_10395, A0A1N7E5H0)
  N-terminal S-1,2-diacyl-sn-glyceryl-L-cysteinyl-[lipoprotein] + a glycerophospholipid = N-acyl-S-1,2-diacyl-sn-glyceryl-L-cysteinyl-[lipoprotein] + a 2-acyl-sn-glycero-3-phospholipid + H(+) [RHEA:48228]
